Organism: Posidoniimonas polymericola. Proteins placed by automatic annotation (unreviewed entries).

Sub-pathway: acetyl-CoA from acetate
Step 1 of 2: acetate kinase (EC 2.7.2.1). Genes: ackA_2 (Pla123a_31580, A0A5C5YLL9), ackA_1 (Pla123a_07410, A0A5C5ZEY7)
  acetate + ATP = acetyl phosphate + ADP [RHEA:11352]
Step 2 of 2: phosphate acetyltransferase (EC 2.3.1.8). Genes: pta (Pla123a_31570, A0A5C5YLD1)
  acetyl-CoA + phosphate = acetyl phosphate + CoA [RHEA:19521]

Pathway: acetyl-CoA biosynthesis (metabolic intermediate biosynthesis) in Posidoniimonas polymericola.
